# Peptidoglycan biosynthesis - Aciduricibacillus chroicocephali
KEGG pathway achp00550
Organism: Aciduricibacillus chroicocephali (Prokaryotes > Bacteria > Bacilli > Aciduricibacillus)
Projected from a reference pathway through KEGG orthologs, so not all of it need apply to this organism.
Only part of this genome's gene assignments is listed here.
Class: Metabolism > Glycan biosynthesis and metabolism

Peptidoglycan is a macromolecule made of long aminosugar strands cross-linked by short peptides. It forms the cell wall in bacteria surrounding the cytoplasmic membrane. The glycan strands are typically comprised of repeating N-acetylglucosamine (GlcNAc) and N-acetylmuramic acid (MurNAc) disaccharides. Each MurNAc is linked to a peptide of three to five amino acid residues. Disaccharide subunits are first assembled on the cytoplasmic side of the bacterial membrane on a polyisoprenoid anchor (lipid I and II). Polymerization of disaccharide subunits by transglycosylases and cross-linking of glycan strands by transpeptidases occur on the other side of the membrane. Bacterial cell wall biosynthesis inhibitors form a major class of antibiotics.

Reactions
  UDP-N-acetyl-alpha-D-glucosamine => UDP-N-acetyl-3-(1-carboxyvinyl)-D-glucosamine. Phosphoenolpyruvate + UDP-N-acetyl-alpha-D-glucosamine <=> UDP-N-acetyl-3-(1-carboxyvinyl)-D-glucosamine + Orthophosphate (R00660, EC 2.5.1.7). Catalysed by UDP-N-acetylglucosamine 1-carboxyvinyltransferase: murA (QR721_11110), QR721_11380.
  UDP-N-acetyl-3-(1-carboxyvinyl)-D-glucosamine => UDP-N-acetylmuramate. UDP-N-acetylmuramate + NAD+ <=> UDP-N-acetyl-3-(1-carboxyvinyl)-D-glucosamine + NADH + H+ (R03191, EC 1.3.1.98). Catalysed by UDP-N-acetylmuramate dehydrogenase: murB (QR721_02415).
  UDP-N-acetylmuramate => UDP-N-acetylmuramoyl-L-alanine. ATP + UDP-N-acetylmuramate + L-Alanine <=> ADP + Orthophosphate + UDP-N-acetylmuramoyl-L-alanine (R03193, EC 6.3.2.8). Catalysed by UDP-N-acetylmuramate--alanine ligase: murC (QR721_09200).
  UDP-N-acetylmuramoyl-L-alanine => UDP-N-acetylmuramoyl-L-alanyl-D-glutamate. ATP + UDP-N-acetylmuramoyl-L-alanine + D-Glutamate <=> ADP + Orthophosphate + UDP-N-acetylmuramoyl-L-alanyl-D-glutamate (R02783, EC 6.3.2.9). Catalysed by UDP-N-acetylmuramoylalanine--D-glutamate ligase: murD (QR721_05615).
  UDP-N-acetylmuramoyl-L-alanyl-gamma-D-glutamyl-L-lysine + D-Alanyl-D-alanine => UDPMurNAc(oyl-L-Ala-D-gamma-Glu-L-Lys-D-Ala-D-Ala). ATP + UDP-N-acetylmuramoyl-L-alanyl-gamma-D-glutamyl-L-lysine + D-Alanyl-D-alanine <=> ADP + Orthophosphate + UDPMurNAc(oyl-L-Ala-D-gamma-Glu-L-Lys-D-Ala-D-Ala) (R04573, EC 6.3.2.10). Catalysed by UDP-N-acetylmuramoyl-tripeptide--D-alanyl-D-alanine ligase: murF (QR721_05605).
  UDPMurNAc(oyl-L-Ala-D-gamma-Glu-L-Lys-D-Ala-D-Ala) + di-trans,poly-cis-Undecaprenyl phosphate => MurAc(oyl-L-Ala-D-gamma-Glu-L-Lys-D-Ala-D-Ala)-diphospho-undecaprenol. UDPMurNAc(oyl-L-Ala-D-gamma-Glu-L-Lys-D-Ala-D-Ala) + di-trans,poly-cis-Undecaprenyl phosphate <=> UMP + MurAc(oyl-L-Ala-D-gamma-Glu-L-Lys-D-Ala-D-Ala)-diphospho-undecaprenol (R05629, EC 2.7.8.13). Catalysed by phospho-N-acetylmuramoyl-pentapeptide-transferase: mraY (QR721_05610).
  MurAc(oyl-L-Ala-D-gamma-Glu-L-Lys-D-Ala-D-Ala)-diphospho-undecaprenol => Undecaprenyl-diphospho-N-acetylmuramoyl-(N-acetylglucosamine)-L-alanyl-gamma-D-glutamyl-L-lysyl-D-alanyl-D-alanine. MurAc(oyl-L-Ala-D-gamma-Glu-L-Lys-D-Ala-D-Ala)-diphospho-undecaprenol + UDP-N-acetyl-alpha-D-glucosamine <=> Undecaprenyl-diphospho-N-acetylmuramoyl-(N-acetylglucosamine)-L-alanyl-gamma-D-glutamyl-L-lysyl-D-alanyl-D-alanine + UDP (R05662, EC 2.4.1.227). Catalysed by UDP-N-acetylglucosamine--N-acetylmuramyl-(pentapeptide) pyrophosphoryl-undecaprenol N-acetylglucosamine transferase: QR721_04525.
  UDP-N-acetylmuramoyl-L-alanyl-D-glutamate => UDP-N-acetylmuramoyl-L-alanyl-gamma-D-glutamyl-meso-2,6-diaminopimelate. ATP + UDP-N-acetylmuramoyl-L-alanyl-D-glutamate + meso-2,6-Diaminoheptanedioate <=> ADP + Orthophosphate + UDP-N-acetylmuramoyl-L-alanyl-gamma-D-glutamyl-meso-2,6-diaminopimelate (R02788, EC 6.3.2.13). Catalysed by UDP-N-acetylmuramoyl-L-alanyl-D-glutamate--2,6-diaminopimelate ligase: QR721_05600.
  UDP-N-acetylmuramoyl-L-alanyl-gamma-D-glutamyl-meso-2,6-diaminopimelate + D-Alanyl-D-alanine => UDP-N-acetylmuramoyl-L-alanyl-D-glutamyl-6-carboxy-L-lysyl-D-alanyl-D-alanine. ATP + UDP-N-acetylmuramoyl-L-alanyl-gamma-D-glutamyl-meso-2,6-diaminopimelate + D-Alanyl-D-alanine <=> ADP + Orthophosphate + UDP-N-acetylmuramoyl-L-alanyl-D-glutamyl-6-carboxy-L-lysyl-D-alanyl-D-alanine (R04617, EC 6.3.2.10). Catalysed by UDP-N-acetylmuramoyl-tripeptide--D-alanyl-D-alanine ligase: murF.
  UDP-N-acetylmuramoyl-L-alanyl-D-glutamyl-6-carboxy-L-lysyl-D-alanyl-D-alanine + di-trans,poly-cis-Undecaprenyl phosphate => Undecaprenyl-diphospho-N-acetylmuramoyl-L-alanyl-D-glutamyl-meso-2,6-diaminopimeloyl-D-alanyl-D-alanine. UDP-N-acetylmuramoyl-L-alanyl-D-glutamyl-6-carboxy-L-lysyl-D-alanyl-D-alanine + di-trans,poly-cis-Undecaprenyl phosphate <=> UMP + Undecaprenyl-diphospho-N-acetylmuramoyl-L-alanyl-D-glutamyl-meso-2,6-diaminopimeloyl-D-alanyl-D-alanine (R05630, EC 2.7.8.13). Catalysed by phospho-N-acetylmuramoyl-pentapeptide-transferase: mraY.
  Undecaprenyl-diphospho-N-acetylmuramoyl-L-alanyl-D-glutamyl-meso-2,6-diaminopimeloyl-D-alanyl-D-alanine => Undecaprenyl-diphospho-N-acetylmuramoyl-(N-acetylglucosamine)-L-alanyl-D-glutamyl-meso-2,6-diaminopimeloyl-D-alanyl-D-alanine. Undecaprenyl-diphospho-N-acetylmuramoyl-L-alanyl-D-glutamyl-meso-2,6-diaminopimeloyl-D-alanyl-D-alanine + UDP-N-acetyl-alpha-D-glucosamine <=> Undecaprenyl-diphospho-N-acetylmuramoyl-(N-acetylglucosamine)-L-alanyl-D-glutamyl-meso-2,6-diaminopimeloyl-D-alanyl-D-alanine + UDP (R05032, EC 2.4.1.227). Catalysed by UDP-N-acetylglucosamine--N-acetylmuramyl-(pentapeptide) pyrophosphoryl-undecaprenol N-acetylglucosamine transferase: QR721_04525.
  UDP-N-acetyl-3-(1-carboxyvinyl)-D-glucosamine => UDP-N-acetylmuramate. UDP-N-acetylmuramate + NADP+ <=> UDP-N-acetyl-3-(1-carboxyvinyl)-D-glucosamine + NADPH + H+ (R03192, EC 1.3.1.98). Catalysed by UDP-N-acetylmuramate dehydrogenase: murB.
  D-Alanine <=> D-Alanyl-D-alanine. ATP + 2 D-Alanine <=> ADP + Orthophosphate + D-Alanyl-D-alanine (R01150, EC 6.3.2.4). Catalysed by D-alanine-D-alanine ligase: QR721_07275.
  trans,trans-Farnesyl diphosphate => di-trans,poly-cis-Undecaprenyl diphosphate. trans,trans-Farnesyl diphosphate + 8 Isopentenyl diphosphate <=> di-trans,poly-cis-Undecaprenyl diphosphate + 8 Diphosphate (R06447, EC 2.5.1.31). Catalysed by undecaprenyl diphosphate synthase: QR721_06190, QR721_11600.
  di-trans,poly-cis-Undecaprenyl diphosphate => di-trans,poly-cis-Undecaprenyl phosphate. di-trans,poly-cis-Undecaprenyl diphosphate + H2O <=> di-trans,poly-cis-Undecaprenyl phosphate + Orthophosphate (R05627, EC 3.6.1.27). Catalysed by undecaprenyl-diphosphatase: QR721_04855.

Other genes on the map
  QR721_05435: FtsW\/RodA\/SpoVE family cell cycle protein [K03588; EC 2.4.99.28]
  spoVE (QR721_05620): (GenBank) stage V sporulation protein E [K03588; EC 2.4.99.28]
  QR721_07020: PBP1A family penicillin-binding protein [K05366; EC 2.4.99.28, 3.4.16.4]
  QR721_02760: FtsW\/RodA\/SpoVE family cell cycle protein [K05837; EC 2.4.99.28]
  QR721_00050: serine hydrolase [K07258; EC 3.4.16.4]
  QR721_07420: D-alanyl-D-alanine carboxypeptidase family protein [K07258; EC 3.4.16.4]
  QR721_02275: D-alanyl-D-alanine carboxypeptidase family protein [K07260; EC 3.4.17.14]
  QR721_05595: stage V sporulation protein D [K08384]
  QR721_04705: transglycosylase domain-containing protein [K12555; EC 2.4.99.28, 3.4.16.4]
  QR721_11415: PBP1A family penicillin-binding protein [K21464; EC 2.4.99.28, 3.4.16.4]
